S-adenosyl-L-methionine biosynthesis in Sphingomonas kyeonggiensis

Class: Amino-acid biosynthesis. Proteins placed by automatic annotation (unreviewed entries).

Other members. Genes: GGR46_004078 (A0A7W6NZ70), HNP52_000298 (A0A7W7JXL5)
